Organism: Citrus clementina
Source: MapMan bin assignment (PLAZA 5.0)

Genes assigned to this bin (1):
- LOC18053453 (sulfhydryl oxidase 2)

MapMan bin: Protein modification > cysteine disulfide formation > apoplast > atypical quiescin sulfhydryl oxidase (QSOX)
Identifier: 18.12.4.1
Parent bin: Protein modification > cysteine disulfide formation > apoplast
